# Photosynthesis > photophosphorylation > chlororespiration > NADH dehydrogenase-like (NDH) complex > subcomplex A > component NdhO

Organism: Malus domestica
Source: MapMan bin assignment (PLAZA 5.0)

Genes assigned to this bin (1):
- MD01G1003600

Identifier: 1.1.8.1.2.8
Parent bin: Photosynthesis > photophosphorylation > chlororespiration > NADH dehydrogenase-like (NDH) complex > subcomplex A
